Organism: Pandoraea terrigena. Proteins placed by automatic annotation (unreviewed entries).

Sub-pathway: protein N(6)-(lipoyl)lysine from octanoyl-[acyl-carrier-protein]
Step 1 of 2: lipoyl(octanoyl) transferase (EC 2.3.1.181). Genes: lipB (PTE31013_00501, A0A5E4S0K7)
  octanoyl-[ACP] + L-lysyl-[protein] = N(6)-octanoyl-L-lysyl-[protein] + holo-[ACP] + H(+) [RHEA:17665]
Step 2 of 2: lipoyl synthase (EC 2.8.1.8). Genes: lipA (PTE31013_00502, A0A5E4RZM2)
  [[Fe-S] cluster scaffold protein carrying a second [4Fe-4S](2+) cluster] + N(6)-octanoyl-L-lysyl-[protein] + 2 oxidized [2Fe-2S]-[ferredoxin] + 2 S-adenosyl-L-methionine + 4 H(+) = [[Fe-S] cluster scaffold protein] + N(6)-[(R)-dihydrolipoyl]-L-lysyl-[protein] + 4 Fe(3+) + 2 hydrogen sulfide + 2 5'-deoxyadenosine + 2 L-methionine + 2 reduced [2Fe-2S]-[ferredoxin] [RHEA:16585]

Pathway: protein lipoylation via endogenous pathway (protein modification) in Pandoraea terrigena.
